Biotin metabolism in Escherichia coli ERR1203920
Subsystem of AGORA2 Escherichia coli ERR1203920, a genome-scale metabolic model of Escherichia coli ERR1203920, version 2.01. It holds 7 reactions and 9 genes.

- L-alanine + H+ + Pimeloyl-CoA <-> 8-Amino-7-oxononanoate + CO2 + CoA in the cytosol. 8-amino-7-oxononanoate synthase (EC 2.3.1.47), encoded by ERR1203920.contigs.RAST.CDS.4738.
- 8-Amino-7-oxononanoate + S-Adenosyl-L-methionine <-> S-Adenosyl-4-methylthio-2-oxobutanoate + 7,8-Diaminononanoate in the cytosol. adenosylmethionine-8-amino-7-oxononanoate transaminase (EC 2.6.1.62), encoded by ERR1203920.contigs.RAST.CDS.4736.
- ATP + CO2 + 7,8-Diaminononanoate -> ADP + Dethiobiotin + 3 H+ + phosphate in the cytosol. dethiobiotin synthase (EC 6.3.3.3), encoded by ERR1203920.contigs.RAST.CDS.4106 or ERR1203920.contigs.RAST.CDS.4740.
- S-Adenosyl-L-methionine + Dethiobiotin + Sulfur -> Biotin + 5-Deoxyadenosine + H+ + L-methionine in the cytosol. Biotin synthase (EC 2.8.1.6), encoded by ERR1203920.contigs.RAST.CDS.4737.
- d-biotin d-sulfoxide + H+ + NADH -> Biotin + H2O + NAD+ in the cytosol. Biotin sulfoxide reductase (EC 1.-.-.-), encoded by ERR1203920.contigs.RAST.CDS.1005.
- d-biotin d-sulfoxide + H+ + NADPH -> Biotin + H2O + NADP+ in the cytosol. Biotin sulfoxide reductase (EC 1.-.-.-), encoded by ERR1203920.contigs.RAST.CDS.1005.
- Holocarboxylase (biotin covalent bound to Lys residue of apoC) + ATP + Bicarbonate -> ADP + Carboxybiotin-carboxyl-carrier protein + H+ + phosphate in the cytosol. biotin-carboxyl-carrier-protein:carbon-dioxide ligase (ADP-forming), encoded by ERR1203920.contigs.RAST.CDS.2202 and unknown gene and ERR1203920.contigs.RAST.CDS.2203 and ERR1203920.contigs.RAST.CDS.487.

Genes: ERR1203920.contigs.RAST.CDS.4736, ERR1203920.contigs.RAST.CDS.4738, ERR1203920.contigs.RAST.CDS.1005, ERR1203920.contigs.RAST.CDS.2202, ERR1203920.contigs.RAST.CDS.2203, ERR1203920.contigs.RAST.CDS.487, ERR1203920.contigs.RAST.CDS.4737, ERR1203920.contigs.RAST.CDS.4106, ERR1203920.contigs.RAST.CDS.4740